MapMan bin: External stimuli response > symbiont > symbiosis signalling pathway > transcription factor (NIN)
Species: Aquilegia oxysepala
Database: MapMan bin assignment (PLAZA 5.0)
Identifier: 26.10.1.8
Parent bin: External stimuli response > symbiont > symbiosis signalling pathway

Genes assigned to this bin (3):
- Aqoxy3G00417
- Aqoxy6G00618
- Aqoxy6G01651
